A KEGG organism pathway
Organism: Muribaculum gordoncarteri (Prokaryotes > Bacteria > Bacteroidota > Muribaculum)
The steps and any description are KEGG's general ones. This genome's genes are matched to them by orthology.

Reaction sequence 1
1. (S)-Malate <=> Pyruvate + CO2. (S)-Malate + NADP+ <=> Pyruvate + CO2 + NADPH + H+ (R00216, EC 1.1.1.40). Catalysed by malate dehydrogenase (oxaloacetate-decarboxylating)(NADP+): E7746_11760.
2. Pyruvate => Phosphoenolpyruvate. ATP + Pyruvate + Orthophosphate <=> AMP + Phosphoenolpyruvate + Diphosphate (R00206, EC 2.7.9.1). Catalysed by pyruvate, orthophosphate dikinase: E7746_05835.

Reaction sequence 2 (genes listed for only part of it)
1. CO2 + D-Ribulose 1,5-bisphosphate => 3-Phospho-D-glycerate. Reaction R00024. No gene is listed for this step.
2. 3-Phospho-D-glycerate => 3-Phospho-D-glyceroyl phosphate. ATP + 3-Phospho-D-glycerate <=> ADP + 3-Phospho-D-glyceroyl phosphate (R01512, EC 2.7.2.3). Catalysed by phosphoglycerate kinase: E7746_04925.
3. 3-Phospho-D-glyceroyl phosphate => D-Glyceraldehyde 3-phosphate. D-Glyceraldehyde 3-phosphate + Orthophosphate + NAD+ <=> 3-Phospho-D-glyceroyl phosphate + NADH + H+ (R01061, EC 1.2.1.12). Catalysed by glyceraldehyde 3-phosphate dehydrogenase (phosphorylating): gap (E7746_13225).
4. D-Glyceraldehyde 3-phosphate <=> Glycerone phosphate (R01015, EC 5.3.1.1). Catalysed by triosephosphate isomerase (TIM): E7746_05090.
5. D-Glyceraldehyde 3-phosphate + Glycerone phosphate => D-Fructose 1,6-bisphosphate. D-Fructose 1,6-bisphosphate <=> Glycerone phosphate + D-Glyceraldehyde 3-phosphate (R01068, EC 4.1.2.13). Catalysed by fructose-bisphosphate aldolase, class II: E7746_08920.
6. D-Fructose 1,6-bisphosphate => D-Fructose 6-phosphate. D-Fructose 1,6-bisphosphate + H2O <=> D-Fructose 6-phosphate + Orthophosphate (R00762, EC 3.1.3.11). Catalysed by fructose-1,6-bisphosphatase III: E7746_08195.
7. D-Fructose 6-phosphate + D-Glyceraldehyde 3-phosphate <=> D-Erythrose 4-phosphate + D-Xylulose 5-phosphate (R01067, EC 2.2.1.1). Catalysed by transketolase: E7746_10645.
8. D-Erythrose 4-phosphate + Glycerone phosphate => Sedoheptulose 1,7-bisphosphate. Sedoheptulose 1,7-bisphosphate <=> Glycerone phosphate + D-Erythrose 4-phosphate (R01829, EC 4.1.2.13). Catalysed by fructose-bisphosphate aldolase, class II: E7746_08920.
9. From the product of step 7: D-Erythrose 4-phosphate + D-Fructose 6-phosphate => Sedoheptulose 7-phosphate + D-Glyceraldehyde 3-phosphate. Reaction R08575. No gene is listed for this step.
10. From the product of step 8: Sedoheptulose 1,7-bisphosphate => Sedoheptulose 7-phosphate. Reaction R01845. No gene is listed for this step.
11. Sedoheptulose 7-phosphate + D-Glyceraldehyde 3-phosphate <=> D-Ribose 5-phosphate + D-Xylulose 5-phosphate (R01641, EC 2.2.1.1). Catalysed by transketolase: E7746_10645.
12. D-Ribose 5-phosphate <=> D-Ribulose 5-phosphate (R01056, EC 5.3.1.6). Catalysed by ribose 5-phosphate isomerase B: rpiB (E7746_13480).
13. From the product of step 11: D-Xylulose 5-phosphate => D-Ribulose 5-phosphate. D-Ribulose 5-phosphate <=> D-Xylulose 5-phosphate (R01529, EC 5.1.3.1). Catalysed by ribulose-phosphate 3-epimerase: E7746_07125.
14. D-Ribulose 5-phosphate => D-Ribulose 1,5-bisphosphate. Reaction R01523. No gene is listed for this step.

Further reactions
  Oxaloacetate => (S)-Malate. (S)-Malate + NAD+ <=> Oxaloacetate + NADH + H+ (R00342, EC 1.1.1.37). Catalysed by malate dehydrogenase: E7746_01530, E7746_12460.
  Oxaloacetate => Phosphoenolpyruvate. ATP + Oxaloacetate <=> ADP + Phosphoenolpyruvate + CO2 (R00341, EC 4.1.1.49). Catalysed by phosphoenolpyruvate carboxykinase (ATP): pckA (E7746_00120), pckA (E7746_14405).

The pathway described above: Carbon fixation in photosynthetic organisms - Muribaculum gordoncarteri
KEGG pathway mgod00710
Class: Metabolism > Energy metabolism

Modules complete in this genome
  CAM (Crassulacean acid metabolism), light (M00169)
